AGORA2 Brevibacillus agri BAB 2500: Fatty acid synthesis (part 2 of 2)
Organism: Brevibacillus agri BAB 2500
150 reactions and 49 genes.

85. 3-oxoacyl-[acyl-carrier-protein] synthase (n-C16:0) (3OAS160), EC 2.3.1.41
   H+ + Malonyl-[acyl-carrier protein] + Myristoyl-ACP (n-C14:0ACP) => 3-Oxohexadecanoyl-[acyl-carrier protein] + acyl carrier protein + CO2  (cytosol)
   Genes: ((g.25856.CDS.2386 or g.25856.CDS.2885 or g.25856.CDS.4855) and (g.25856.CDS.4625 or g.25856.CDS.3639)) or ((g.25856.CDS.2076))

86. 3-oxoacyl-[acyl-carrier-protein] reductase (n-C16:0) (3OAR160), EC 1.1.1.100
   3-Oxohexadecanoyl-[acyl-carrier protein] + H+ + NADPH <=> R-3-hydroxypalmitoyl-[acyl-carrier protein] + NADP+  (cytosol)
   Genes: g.25856.CDS.533 or g.25856.CDS.872 or g.25856.CDS.4877 or g.25856.CDS.4435 or g.25856.CDS.2594 or g.25856.CDS.4746 or g.25856.CDS.582 or g.25856.CDS.2117 or g.25856.CDS.4202 or g.25856.CDS.4522

87. enoyl-[acyl-carrier-protein] reductase (NADPH) (n-C14:0) (EAR140y), EC 1.3.1.10
   H+ + NADPH + trans-Tetradec-2-enoyl-[acyl-carrier protein] => Myristoyl-ACP (n-C14:0ACP) + NADP+  (cytosol)
   Genes: g.25856.CDS.122

88. 14mtpentdec2eACP[c][e]:nad[c]P+ oxidoreductase (A-specific) (EAR14M15), EC 1.3.1.10
   14-methyl-trans-pentadec-2-enoyl-ACP + H+ + NADPH => 14-methyl-pentadecanoyl-ACP + NADP+  (cytosol)
   Genes: g.25856.CDS.122

89. 14-methyl-trans-pentadec-2-enoyl-ACPNAD+ oxidoreductase (A-specific) (EAR14M15x), EC 1.3.1.9
   14-methyl-trans-pentadec-2-enoyl-ACP + H+ + NADH => 14-methyl-pentadecanoyl-ACP + NAD+  (cytosol)
   Genes: g.25856.CDS.933

90. enoyl-[acyl-carrier-protein] reductase (NADH) (n-C16:0) (EAR160x), EC 1.3.1.9
   H+ + NADH + trans-Hexadec-2-enoyl-[acyl-carrier protein] => NAD+ + Palmitoyl-ACP (n-C16:0ACP)  (cytosol)
   Genes: g.25856.CDS.933

91. 3-oxoacyl-[acyl-carrier-protein] synthase (n-C18:0) (3OAS180), EC 2.3.1.41
   H+ + Malonyl-[acyl-carrier protein] + Palmitoyl-ACP (n-C16:0ACP) => 3-Oxooctadecanoyl-[acyl-carrier protein] + acyl carrier protein + CO2  (cytosol)
   Genes: (g.25856.CDS.2386 or g.25856.CDS.4855 or g.25856.CDS.2885) and (g.25856.CDS.3639 or g.25856.CDS.4625)

92. 3-oxoacyl-[acyl-carrier-protein] reductase (n-C18:0) (3OAR180), EC 1.1.1.100
   3-Oxooctadecanoyl-[acyl-carrier protein] + H+ + NADPH <=> (R)-3-Hydroxyoctadecanoyl-[acyl-carrier protein] + NADP+  (cytosol)
   Genes: g.25856.CDS.4522 or g.25856.CDS.582 or g.25856.CDS.2117 or g.25856.CDS.4202 or g.25856.CDS.4435 or g.25856.CDS.2594 or g.25856.CDS.4746 or g.25856.CDS.533 or g.25856.CDS.4877 or g.25856.CDS.872

93. enoyl-[acyl-carrier-protein] reductase (NADPH) (n-C16:0) (EAR160y), EC 1.3.1.10
   H+ + NADPH + trans-Hexadec-2-enoyl-[acyl-carrier protein] => NADP+ + Palmitoyl-ACP (n-C16:0ACP)  (cytosol)
   Genes: g.25856.CDS.122

94. enoyl-[acyl-carrier-protein] reductase (NADH) (n-C18:0) (EAR180x), EC 1.3.1.9
   H+ + NADH + trans-octadec-2-enoyl-[acyl-carrier protein] => NAD+ + Octadecanoyl-ACP (n-C18:0ACP)  (cytosol)
   Genes: g.25856.CDS.933

95. enoyl-[acyl-carrier-protein] reductase (NADPH) (n-C18:0) (EAR180y), EC 1.3.1.10
   H+ + NADPH + trans-octadec-2-enoyl-[acyl-carrier protein] => NADP+ + Octadecanoyl-ACP (n-C18:0ACP)  (cytosol)
   Genes: g.25856.CDS.122

96. enoyl-[acyl-carrier-protein] reductase (NADH) (n-C4:0) (EAR40x), EC 1.3.1.9
   But-2-enoyl-[acyl-carrier protein] + H+ + NADH => Butyryl-ACP (n-C4:0ACP) + NAD+  (cytosol)
   Genes: g.25856.CDS.933

97. 3-oxoacyl-[acyl-carrier-protein] synthase (n-C6:0) (3OAS60), EC 2.3.1.41
   Butyryl-ACP (n-C4:0ACP) + H+ + Malonyl-[acyl-carrier protein] => 3-Oxohexanoyl-[acyl-carrier protein] + acyl carrier protein + CO2  (cytosol)
   Genes: ((g.25856.CDS.3639 or g.25856.CDS.4625) and (g.25856.CDS.2386 or g.25856.CDS.2885 or g.25856.CDS.4855)) or ((g.25856.CDS.2076))

98. 3-oxoacyl-[acyl-carrier-protein] reductase (n-C6:0) (3OAR60), EC 1.1.1.100
   3-Oxohexanoyl-[acyl-carrier protein] + H+ + NADPH <=> (R)-3-Hydroxyhexanoyl-[acyl-carrier protein] + NADP+  (cytosol)
   Genes: g.25856.CDS.4202 or g.25856.CDS.582 or g.25856.CDS.2117 or g.25856.CDS.4522 or g.25856.CDS.4877 or g.25856.CDS.872 or g.25856.CDS.533 or g.25856.CDS.4746 or g.25856.CDS.4435 or g.25856.CDS.2594

99. enoyl-[acyl-carrier-protein] reductase (NADPH) (n-C4:0) (EAR40y), EC 1.3.1.10
   But-2-enoyl-[acyl-carrier protein] + H+ + NADPH => Butyryl-ACP (n-C4:0ACP) + NADP+  (cytosol)
   Genes: g.25856.CDS.122

100. 4mtpent2eACP[c][e]:nad[c]P+ oxidoreductase (A-specific) (EAR4M5), EC 1.3.1.10
   4-methyl-trans-pent-2-enoyl-ACP + H+ + NADPH => 4-methyl-pentanoyl-ACP + NADP+  (cytosol)
   Genes: g.25856.CDS.122

101. 4-methyl-pentanoyl-ACPmalonyl-[acyl-carrier-protein] C-acyltransferase (decarboxylating) (3OAS4M5), EC 2.3.1.41
   4-methyl-pentanoyl-ACP + H+ + Malonyl-[acyl-carrier protein] => 6-methyl-3-oxo-heptanoyl-ACP + acyl carrier protein + CO2  (cytosol)
   Genes: (g.25856.CDS.2386 or g.25856.CDS.2885 or g.25856.CDS.4855) and (g.25856.CDS.4625 or g.25856.CDS.3639)

102. 6-methyl-3-oxo-heptanoyl-ACPNADP+ oxidoreductase (3OAR6M7), EC 1.1.1.100
   6-methyl-3-oxo-heptanoyl-ACP + H+ + NADPH <=> 6-methyl-3-hydroxy-heptanoyl-ACP + NADP+  (cytosol)
   Genes: g.25856.CDS.872 or g.25856.CDS.4877 or g.25856.CDS.533 or g.25856.CDS.4746 or g.25856.CDS.4435 or g.25856.CDS.2594 or g.25856.CDS.4202 or g.25856.CDS.582 or g.25856.CDS.2117 or g.25856.CDS.4522

103. 4-methyl-trans-pent-2-enoyl-ACPNAD+ oxidoreductase (A-specific) (EAR4M5x), EC 1.3.1.9
   4-methyl-trans-pent-2-enoyl-ACP + H+ + NADH => 4-methyl-pentanoyl-ACP + NAD+  (cytosol)
   Genes: g.25856.CDS.933

104. enoyl-[acyl-carrier-protein] reductase (NADH) (n-C6:0) (EAR60x), EC 1.3.1.9
   H+ + NADH + trans-Hex-2-enoyl-[acyl-carrier protein] => Hexanoyl-ACP (n-C6:0ACP) + NAD+  (cytosol)
   Genes: g.25856.CDS.933

105. 3-oxoacyl-[acyl-carrier-protein] synthase (n-C8:0) (3OAS80), EC 2.3.1.41
   H+ + Hexanoyl-ACP (n-C6:0ACP) + Malonyl-[acyl-carrier protein] => 3-Oxooctanoyl-[acyl-carrier protein] + acyl carrier protein + CO2  (cytosol)
   Genes: ((g.25856.CDS.3639 or g.25856.CDS.4625) and (g.25856.CDS.2386 or g.25856.CDS.4855 or g.25856.CDS.2885)) or ((g.25856.CDS.2076))

106. 3-oxoacyl-[acyl-carrier-protein] reductase (n-C8:0) (3OAR80), EC 1.1.1.100
   3-Oxooctanoyl-[acyl-carrier protein] + H+ + NADPH <=> (R)-3-Hydroxyoctanoyl-[acyl-carrier protein] + NADP+  (cytosol)
   Genes: g.25856.CDS.4202 or g.25856.CDS.2117 or g.25856.CDS.582 or g.25856.CDS.4522 or g.25856.CDS.872 or g.25856.CDS.4877 or g.25856.CDS.533 or g.25856.CDS.4746 or g.25856.CDS.2594 or g.25856.CDS.4435

107. enoyl-[acyl-carrier-protein] reductase (NADPH) (n-C6:0) (EAR60y), EC 1.3.1.10
   H+ + NADPH + trans-Hex-2-enoyl-[acyl-carrier protein] => Hexanoyl-ACP (n-C6:0ACP) + NADP+  (cytosol)
   Genes: g.25856.CDS.122

108. 6mthept2eACP[c][e]:nad[c]P+ oxidoreductase (A-specific) (EAR6M7), EC 1.3.1.10
   6-methyl-trans-hept-2-enoyl-ACP + H+ + NADPH => 6-methyl-heptanoyl-ACP + NADP+  (cytosol)
   Genes: g.25856.CDS.122

109. 6-methyl-heptanoyl-ACPmalonyl-[acyl-carrier-protein] C-acyltransferase (decarboxylating) (3OAS6M7), EC 2.3.1.41
   6-methyl-heptanoyl-ACP + H+ + Malonyl-[acyl-carrier protein] => 8-methyl-3-oxo-nonanoyl-ACP + acyl carrier protein + CO2  (cytosol)
   Genes: (g.25856.CDS.4855 or g.25856.CDS.2885 or g.25856.CDS.2386) and (g.25856.CDS.3639 or g.25856.CDS.4625)

110. 8-methyl-3-oxo-nonanoyl-ACPNADP+ oxidoreductase (3OAR8M9), EC 1.1.1.100
   8-methyl-3-oxo-nonanoyl-ACP + H+ + NADPH <=> 8-methyl-3-hydroxy-nonanoyl-ACP + NADP+  (cytosol)
   Genes: g.25856.CDS.4877 or g.25856.CDS.872 or g.25856.CDS.533 or g.25856.CDS.4746 or g.25856.CDS.4435 or g.25856.CDS.2594 or g.25856.CDS.4202 or g.25856.CDS.2117 or g.25856.CDS.582 or g.25856.CDS.4522

111. 6-methyl-trans-hept-2-enoyl-ACPNAD+ oxidoreductase (A-specific) (EAR6M7x), EC 1.3.1.9
   6-methyl-trans-hept-2-enoyl-ACP + H+ + NADH => 6-methyl-heptanoyl-ACP + NAD+  (cytosol)
   Genes: g.25856.CDS.933

112. enoyl-[acyl-carrier-protein] reductase (NADH) (n-C8:0) (EAR80x), EC 1.3.1.9
   H+ + NADH + trans-Oct-2-enoyl-[acyl-carrier protein] => NAD+ + Octanoyl-ACP (n-C8:0ACP)  (cytosol)
   Genes: g.25856.CDS.933

113. 3-oxoacyl-[acyl-carrier-protein] synthase (n-C10:0) (3OAS100), EC 2.3.1.41
   H+ + Malonyl-[acyl-carrier protein] + Octanoyl-ACP (n-C8:0ACP) => 3-Oxodecanoyl-[acyl-carrier protein] + acyl carrier protein + CO2  (cytosol)
   Genes: ((g.25856.CDS.4855 or g.25856.CDS.2885 or g.25856.CDS.2386) and (g.25856.CDS.3639 or g.25856.CDS.4625)) or ((g.25856.CDS.2076))

114. 3-oxoacyl-[acyl-carrier-protein] reductase (n-C10:0) (3OAR100), EC 1.1.1.100
   3-Oxodecanoyl-[acyl-carrier protein] + H+ + NADPH <=> (R)-3-Hydroxydecanoyl-[acyl-carrier protein] + NADP+  (cytosol)
   Genes: g.25856.CDS.533 or g.25856.CDS.4877 or g.25856.CDS.872 or g.25856.CDS.2594 or g.25856.CDS.4435 or g.25856.CDS.4746 or g.25856.CDS.2117 or g.25856.CDS.582 or g.25856.CDS.4202 or g.25856.CDS.4522

115. enoyl-[acyl-carrier-protein] reductase (NADPH) (n-C8:0) (EAR80y), EC 1.3.1.10
   H+ + NADPH + trans-Oct-2-enoyl-[acyl-carrier protein] => NADP+ + Octanoyl-ACP (n-C8:0ACP)  (cytosol)
   Genes: g.25856.CDS.122

116. 8mtnon2eACP[c][e]:nad[c]P+ oxidoreductase (A-specific) (EAR8M9), EC 1.3.1.10
   8-methyl-trans-non-2-enoyl-ACP + H+ + NADPH => 8-methyl-nonanoyl-ACP + NADP+  (cytosol)
   Genes: g.25856.CDS.122

117. 8-methyl-nonanoyl-ACPmalonyl-[acyl-carrier-protein] C-acyltransferase (decarboxylating) (3OAS8M9), EC 2.3.1.41
   8-methyl-nonanoyl-ACP + H+ + Malonyl-[acyl-carrier protein] => 10-methyl-3-oxo-undecanoyl-ACP + acyl carrier protein + CO2  (cytosol)
   Genes: (g.25856.CDS.3639 or g.25856.CDS.4625) and (g.25856.CDS.4855 or g.25856.CDS.2885 or g.25856.CDS.2386)

118. 10-methyl-3-oxo-undecanoyl-ACPNADP+ oxidoreductase (3OAR10M11), EC 1.1.1.100
   10-methyl-3-oxo-undecanoyl-ACP + H+ + NADPH <=> 10-methyl-3-hydroxy-undecanoyl-ACP + NADP+  (cytosol)
   Genes: g.25856.CDS.4746 or g.25856.CDS.4435 or g.25856.CDS.2594 or g.25856.CDS.872 or g.25856.CDS.4877 or g.25856.CDS.533 or g.25856.CDS.4522 or g.25856.CDS.4202 or g.25856.CDS.582 or g.25856.CDS.2117

119. 8-methyl-trans-non-2-enoyl-ACPNAD+ oxidoreductase (A-specific) (EAR8M9x), EC 1.3.1.9
   8-methyl-trans-non-2-enoyl-ACP + H+ + NADH => 8-methyl-nonanoyl-ACP + NAD+  (cytosol)
   Genes: g.25856.CDS.933

120. 3-hydroxyacyl-CoA dehydratase (3-hydroxyisobutyryl-CoA) (ECOAH12), EC 4.2.1.17
   2-Methylprop-2-enoyl-CoA + H2O => (S)-3-Hydroxyisobutyryl-CoA  (cytosol)
   Genes: g.25856.CDS.3945 or g.25856.CDS.2764 or g.25856.CDS.1110 or g.25856.CDS.2185 or g.25856.CDS.1927 or g.25856.CDS.266

121. 3-hydroxyacyl-CoA ((R)-3-hydroxybutanoyl-CoA) (ECOAH1R), EC 4.2.1.55
   (R)-3-hydroxybutanoyl-CoA(4-) <=> crotonoyl-CoA(4-) + H2O  (cytosol)
   Genes: g.25856.CDS.2056

122. 3-hydroxyacyl-CoA dehydratase (3-hydroxybutanoyl-CoA) (ECOAH1), EC 4.2.1.17
   (S)-3-hydroxybutanoyl-CoA(4-) <=> crotonoyl-CoA(4-) + H2O  (cytosol)
   Genes: g.25856.CDS.3945 or g.25856.CDS.1110 or g.25856.CDS.2764 or g.25856.CDS.1927 or g.25856.CDS.2185 or g.25856.CDS.266

123. 2-Methylprop-2-enoyl-CoA (2-Methylbut-2-enoyl-CoA) (ECOAH9), EC 4.2.1.17
   2-methylcrotonoyl-CoA(4-) + H2O <=> (2S,3S)-3-hydroxy-2-methylbutanoyl-CoA(4-)  (cytosol)
   Genes: ((g.25856.CDS.2764 or g.25856.CDS.1110 or g.25856.CDS.3945 or g.25856.CDS.266 or g.25856.CDS.1927 or g.25856.CDS.2185)) or ((g.25856.CDS.845))

124. 3-hydroxyacyl-CoA dehydrogenase (2-Methylacetoacetyl-CoA) (HACD9), EC 1.1.1.35
   (2S,3S)-3-hydroxy-2-methylbutanoyl-CoA(4-) + NAD+ <=> 2-methylacetoacetyl-CoA(4-) + H+ + NADH  (cytosol)
   Genes: ((g.25856.CDS.2282 or g.25856.CDS.242 or g.25856.CDS.2412 or g.25856.CDS.845) and (g.25856.CDS.845)) or ((g.25856.CDS.2282 or g.25856.CDS.242 or g.25856.CDS.2412 or g.25856.CDS.845))

125. fatty-acid--CoA ligase (tetradecanoate) (FACOAL140)
   ATP + CoA + tetradecanoate (n-C14:0) <=> AMP + Diphosphate + Tetradecanoyl-CoA (n-C14:0CoA)  (cytosol)
   Genes: g.25856.CDS.5313 or g.25856.CDS.4312 or g.25856.CDS.485 or g.25856.CDS.1848 or g.25856.CDS.3613 or g.25856.CDS.2245 or g.25856.CDS.3440 or g.25856.CDS.4507 or g.25856.CDS.3015 or g.25856.CDS.5507 or g.25856.CDS.4397 or g.25856.CDS.4783 or g.25856.CDS.3693 or g.25856.CDS.4321 or g.25856.CDS.4800 or g.25856.CDS.134 or g.25856.CDS.4690 or g.25856.CDS.4176 or g.25856.CDS.4382 or g.25856.CDS.3155

126. C160 Fatty Acid Activation (FACOAL160i), EC 6.2.1.3
   ATP + CoA + Hexadecanoate (n-C16:0) => AMP + Palmitoyl-CoA (n-C16:0CoA) + Diphosphate  (cytosol)
   Genes: g.25856.CDS.3440 or g.25856.CDS.4507 or g.25856.CDS.3015 or g.25856.CDS.4397 or g.25856.CDS.5507 or g.25856.CDS.4783 or g.25856.CDS.3693 or g.25856.CDS.4321 or g.25856.CDS.4800 or g.25856.CDS.134 or g.25856.CDS.4690 or g.25856.CDS.4176 or g.25856.CDS.4382 or g.25856.CDS.3155 or g.25856.CDS.5313 or g.25856.CDS.4312 or g.25856.CDS.485 or g.25856.CDS.1848 or g.25856.CDS.3613 or g.25856.CDS.2245

127. Fatty-Acid- Coenzyme A Ligase (Hexadecenoate) (FACOAL161)
   ATP + CoA + Hexadecenoate (n-C16:1) <=> AMP + Hexadecenoyl-CoA (n-C16:1CoA) + Diphosphate  (cytosol)
   Genes: g.25856.CDS.4397 or g.25856.CDS.5507 or g.25856.CDS.3015 or g.25856.CDS.4507 or g.25856.CDS.3440 or g.25856.CDS.3693 or g.25856.CDS.4783 or g.25856.CDS.4800 or g.25856.CDS.4321 or g.25856.CDS.3155 or g.25856.CDS.4382 or g.25856.CDS.4176 or g.25856.CDS.134 or g.25856.CDS.4690 or g.25856.CDS.4312 or g.25856.CDS.5313 or g.25856.CDS.1848 or g.25856.CDS.485 or g.25856.CDS.2245 or g.25856.CDS.3613

128. C180 Fatty Acid Activation (FACOAL180i), EC 6.2.1.3
   ATP + CoA + octadecanoate (n-C18:0) => AMP + Diphosphate + Stearoyl-CoA (n-C18:0CoA)  (cytosol)
   Genes: g.25856.CDS.3155 or g.25856.CDS.4382 or g.25856.CDS.4690 or g.25856.CDS.134 or g.25856.CDS.4176 or g.25856.CDS.4800 or g.25856.CDS.4321 or g.25856.CDS.3693 or g.25856.CDS.4783 or g.25856.CDS.5507 or g.25856.CDS.4397 or g.25856.CDS.4507 or g.25856.CDS.3015 or g.25856.CDS.3440 or g.25856.CDS.2245 or g.25856.CDS.3613 or g.25856.CDS.1848 or g.25856.CDS.485 or g.25856.CDS.4312 or g.25856.CDS.5313

129. C181 Fatty Acid Activation (FACOAL181i), EC 6.2.1.3
   ATP + CoA + octadecenoate (n-C18:1) => AMP + Octadecenoyl-CoA (n-C18:1CoA) + Diphosphate  (cytosol)
   Genes: g.25856.CDS.4321 or g.25856.CDS.4800 or g.25856.CDS.134 or g.25856.CDS.4176 or g.25856.CDS.4690 or g.25856.CDS.4382 or g.25856.CDS.3155 or g.25856.CDS.3440 or g.25856.CDS.4507 or g.25856.CDS.3015 or g.25856.CDS.4397 or g.25856.CDS.5507 or g.25856.CDS.4783 or g.25856.CDS.3693 or g.25856.CDS.485 or g.25856.CDS.1848 or g.25856.CDS.3613 or g.25856.CDS.2245 or g.25856.CDS.5313 or g.25856.CDS.4312

130. fatty-acid--CoA ligase (ANTEISO15) (FACOALAI15), EC 6.2.1.3
   ATP + CoA + Fatty acid (Anteiso-C15:0) <=> fa4coa,Anteiso-C15:0 CoA Anteisopentadecanoyl-CoA + AMP + Diphosphate  (cytosol)
   Genes: g.25856.CDS.134 or g.25856.CDS.4690 or g.25856.CDS.4176 or g.25856.CDS.4382 or g.25856.CDS.3155 or g.25856.CDS.4321 or g.25856.CDS.4800 or g.25856.CDS.4783 or g.25856.CDS.3693 or g.25856.CDS.3440 or g.25856.CDS.4507 or g.25856.CDS.3015 or g.25856.CDS.5507 or g.25856.CDS.4397 or g.25856.CDS.3613 or g.25856.CDS.2245 or g.25856.CDS.485 or g.25856.CDS.1848 or g.25856.CDS.5313 or g.25856.CDS.4312

131. fatty-acid--CoA ligase (ANTEISO17) (FACOALAI17), EC 6.2.1.3
   ATP + CoA + Fatty acid (Anteiso-C17:0) <=> fa12coa,Anteiso-C17:0 CoA Anteisoheptadecanoyl-CoA + AMP + Diphosphate  (cytosol)
   Genes: g.25856.CDS.2245 or g.25856.CDS.3613 or g.25856.CDS.1848 or g.25856.CDS.485 or g.25856.CDS.4312 or g.25856.CDS.5313 or g.25856.CDS.3155 or g.25856.CDS.4382 or g.25856.CDS.134 or g.25856.CDS.4176 or g.25856.CDS.4690 or g.25856.CDS.4800 or g.25856.CDS.4321 or g.25856.CDS.3693 or g.25856.CDS.4783 or g.25856.CDS.5507 or g.25856.CDS.4397 or g.25856.CDS.4507 or g.25856.CDS.3015 or g.25856.CDS.3440

132. fatty-acid--CoA ligase (ISO14) (FACOALI14), EC 6.2.1.3
   ATP + CoA + Fatty acid (Iso-C14:0) <=> AMP + fa1coa,Iso-C14:0 CoA Isotetradecanoyl-CoA + Diphosphate  (cytosol)
   Genes: g.25856.CDS.3693 or g.25856.CDS.4783 or g.25856.CDS.4397 or g.25856.CDS.5507 or g.25856.CDS.4507 or g.25856.CDS.3015 or g.25856.CDS.3440 or g.25856.CDS.3155 or g.25856.CDS.4382 or g.25856.CDS.134 or g.25856.CDS.4690 or g.25856.CDS.4176 or g.25856.CDS.4800 or g.25856.CDS.4321 or g.25856.CDS.4312 or g.25856.CDS.5313 or g.25856.CDS.2245 or g.25856.CDS.3613 or g.25856.CDS.1848 or g.25856.CDS.485

133. fatty-acid--CoA ligase (ISO15) (FACOALI15), EC 6.2.1.3
   ATP + CoA + Fatty acid (Iso-C15:0) <=> AMP + fa3coa,Iso-C15:0 CoA Isopentadecanoyl-CoA + Diphosphate  (cytosol)
   Genes: g.25856.CDS.4800 or g.25856.CDS.4321 or g.25856.CDS.4382 or g.25856.CDS.4176 or g.25856.CDS.134 or g.25856.CDS.4690 or g.25856.CDS.3155 or g.25856.CDS.4507 or g.25856.CDS.3015 or g.25856.CDS.3440 or g.25856.CDS.5507 or g.25856.CDS.4397 or g.25856.CDS.4783 or g.25856.CDS.3693 or g.25856.CDS.485 or g.25856.CDS.1848 or g.25856.CDS.2245 or g.25856.CDS.3613 or g.25856.CDS.5313 or g.25856.CDS.4312

134. fatty-acid--CoA ligase (ISO16) (FACOALI16), EC 6.2.1.3
   ATP + CoA + Fatty acid (iso-C16:0) <=> AMP + fa6coa,Iso-C16:0 CoA Isohexadecanoyl-CoA + Diphosphate  (cytosol)
   Genes: g.25856.CDS.3155 or g.25856.CDS.134 or g.25856.CDS.4690 or g.25856.CDS.4176 or g.25856.CDS.4382 or g.25856.CDS.4321 or g.25856.CDS.4800 or g.25856.CDS.3693 or g.25856.CDS.4783 or g.25856.CDS.5507 or g.25856.CDS.4397 or g.25856.CDS.3440 or g.25856.CDS.3015 or g.25856.CDS.4507 or g.25856.CDS.3613 or g.25856.CDS.2245 or g.25856.CDS.1848 or g.25856.CDS.485 or g.25856.CDS.4312 or g.25856.CDS.5313

135. fatty-acid--CoA ligase (ISO17) (FACOALI17), EC 6.2.1.3
   ATP + CoA + Fatty acid (Iso-C17:0) <=> AMP + fa11coa, Iso-C17:0 CoA Isoheptadecanoyl-CoA + Diphosphate  (cytosol)
   Genes: g.25856.CDS.485 or g.25856.CDS.1848 or g.25856.CDS.2245 or g.25856.CDS.3613 or g.25856.CDS.5313 or g.25856.CDS.4312 or g.25856.CDS.4800 or g.25856.CDS.4321 or g.25856.CDS.4382 or g.25856.CDS.4176 or g.25856.CDS.134 or g.25856.CDS.4690 or g.25856.CDS.3155 or g.25856.CDS.4507 or g.25856.CDS.3015 or g.25856.CDS.3440 or g.25856.CDS.4397 or g.25856.CDS.5507 or g.25856.CDS.4783 or g.25856.CDS.3693

136. 3-hydroxyacyl-CoA dehydrogenase (acetoacetyl-CoA) (HACD1), EC 1.1.1.35
   Acetoacetyl-CoA + H+ + NADH <=> (S)-3-hydroxybutanoyl-CoA(4-) + NAD+  (cytosol)
   Genes: ((g.25856.CDS.845) and (g.25856.CDS.2282 or g.25856.CDS.2412 or g.25856.CDS.242 or g.25856.CDS.845)) or ((g.25856.CDS.2412 or g.25856.CDS.845 or g.25856.CDS.242 or g.25856.CDS.2282))

137. 3-hydroxyacyl-CoA dehydrogenase (3-oxohexanoyl-CoA) (HACD2), EC 1.1.1.35
   3-Oxohexanoyl-CoA + H+ + NADH <=> (S)-3-Hydroxyhexanoyl-CoA + NAD+  (cytosol)
   Genes: ((g.25856.CDS.845 or g.25856.CDS.2412 or g.25856.CDS.242 or g.25856.CDS.2282) and (g.25856.CDS.845)) or ((g.25856.CDS.2412 or g.25856.CDS.845 or g.25856.CDS.242 or g.25856.CDS.2282))

138. 3-hydroxyacyl-CoA dehydrogenase (3-oxooctanoyl-CoA) (HACD3), EC 1.1.1.35
   3-Oxooctanoyl-CoA + H+ + NADH <=> (S)-3-Hydroxyoctanoyl-CoA + NAD+  (cytosol)
   Genes: ((g.25856.CDS.845) and (g.25856.CDS.2412 or g.25856.CDS.845 or g.25856.CDS.242 or g.25856.CDS.2282)) or ((g.25856.CDS.2412 or g.25856.CDS.845 or g.25856.CDS.242 or g.25856.CDS.2282))

139. 3-hydroxyacyl-CoA dehydratase (3-hydroxyoctanoyl-CoA) (ECOAH3), EC 4.2.1.17
   (S)-3-Hydroxyoctanoyl-CoA <=> H2O + trans-Oct-2-enoyl-CoA  (cytosol)
   Genes: g.25856.CDS.266 or g.25856.CDS.2185 or g.25856.CDS.1927 or g.25856.CDS.2764 or g.25856.CDS.1110 or g.25856.CDS.3945

140. 3-hydroxyacyl-CoA dehydrogenase (3-oxodecanoyl-CoA) (HACD4), EC 1.1.1.35
   3-Oxodecanoyl-CoA + H+ + NADH <=> (S)-3-Hydroxydecanoyl-CoA + NAD+  (cytosol)
   Genes: ((g.25856.CDS.845) and (g.25856.CDS.2412 or g.25856.CDS.845 or g.25856.CDS.242 or g.25856.CDS.2282)) or ((g.25856.CDS.2282 or g.25856.CDS.242 or g.25856.CDS.2412 or g.25856.CDS.845))

141. 3-hydroxyacyl-CoA dehydratase (3-hydroxydecanoyl-CoA) (ECOAH4), EC 4.2.1.17
   (S)-3-Hydroxydecanoyl-CoA <=> trans-Dec-2-enoyl-CoA + H2O  (cytosol)
   Genes: g.25856.CDS.3945 or g.25856.CDS.2764 or g.25856.CDS.1110 or g.25856.CDS.2185 or g.25856.CDS.1927 or g.25856.CDS.266

142. 3-hydroxyacyl-CoA dehydrogenase (3-oxododecanoyl-CoA) (HACD5), EC 1.1.1.35
   3-Oxododecanoyl-CoA + H+ + NADH <=> (S)-3-Hydroxydodecanoyl-CoA + NAD+  (cytosol)
   Genes: ((g.25856.CDS.845) and (g.25856.CDS.242 or g.25856.CDS.2412 or g.25856.CDS.845 or g.25856.CDS.2282)) or ((g.25856.CDS.2412 or g.25856.CDS.845 or g.25856.CDS.242 or g.25856.CDS.2282))

143. 3-hydroxyacyl-CoA dehydratase (3-hydroxydodecanoyl-CoA) (ECOAH5), EC 4.2.1.17
   (S)-3-Hydroxydodecanoyl-CoA <=> trans-Dodec-2-enoyl-CoA + H2O  (cytosol)
   Genes: g.25856.CDS.3945 or g.25856.CDS.1110 or g.25856.CDS.2764 or g.25856.CDS.1927 or g.25856.CDS.2185 or g.25856.CDS.266

144. 3-hydroxyacyl-CoA dehydrogenase (3-oxotetradecanoyl-CoA) (HACD6), EC 1.1.1.35
   3-Oxotetradecanoyl-CoA + H+ + NADH <=> (S)-3-Hydroxytetradecanoyl-CoA + NAD+  (cytosol)
   Genes: ((g.25856.CDS.2282 or g.25856.CDS.2412 or g.25856.CDS.242 or g.25856.CDS.845) and (g.25856.CDS.845)) or ((g.25856.CDS.2412 or g.25856.CDS.845 or g.25856.CDS.242 or g.25856.CDS.2282))

145. 3-hydroxyacyl-CoA dehydratase (3-hydroxytetradecanoyl-CoA) (ECOAH6), EC 4.2.1.17
   (S)-3-Hydroxytetradecanoyl-CoA <=> H2O + trans-Tetradec-2-enoyl-CoA  (cytosol)
   Genes: g.25856.CDS.266 or g.25856.CDS.2185 or g.25856.CDS.1927 or g.25856.CDS.2764 or g.25856.CDS.1110 or g.25856.CDS.3945

146. 3-hydroxyacyl-CoA dehydrogenase (3-oxohexadecanoyl-CoA) (HACD7), EC 1.1.1.35
   3-oxopalmitoyl-CoA(4-) + H+ + NADH <=> (S)-3-Hydroxyhexadecanoyl-CoA + NAD+  (cytosol)
   Genes: ((g.25856.CDS.845 or g.25856.CDS.2412 or g.25856.CDS.242 or g.25856.CDS.2282) and (g.25856.CDS.845)) or ((g.25856.CDS.2282 or g.25856.CDS.2412 or g.25856.CDS.242 or g.25856.CDS.845))

147. 3-hydroxyacyl-CoA dehydratase (3-hydroxyhexadecanoyl-CoA) (ECOAH7), EC 4.2.1.17
   (S)-3-Hydroxyhexadecanoyl-CoA <=> H2O + trans-Hexadec-2-enoyl-CoA  (cytosol)
   Genes: g.25856.CDS.2764 or g.25856.CDS.1110 or g.25856.CDS.3945 or g.25856.CDS.266 or g.25856.CDS.1927 or g.25856.CDS.2185

148. 3-hydroxyadipyl-CoA dehydrogenase (NADH) (HADPCOADH3), EC 1.1.1.35
   (3S)-3-Hydroxyadipyl-CoA + NAD+ => H+ + NADH + 3-Oxoadipyl-CoA  (cytosol)
   Genes: ((g.25856.CDS.2282 or g.25856.CDS.242 or g.25856.CDS.2412 or g.25856.CDS.845) and (g.25856.CDS.845)) or ((g.25856.CDS.845 or g.25856.CDS.2412 or g.25856.CDS.242 or g.25856.CDS.2282))

149. beta-ketoacyl-ACP synthase (KAS14), EC 2.3.1.41
   Acetyl-ACP + H+ + Malonyl-[acyl-carrier protein] => acyl carrier protein + Acetoacetyl-ACP + CO2  (cytosol)
   Genes: ((g.25856.CDS.4855 or g.25856.CDS.2885 or g.25856.CDS.2386) and (g.25856.CDS.4625 or g.25856.CDS.3639)) or ((g.25856.CDS.2076))

150. 3-oxoacyl-[acyl-carrier-protein] reductase (n-C4:0) (3OAR40), EC 1.1.1.100
   Acetoacetyl-ACP + H+ + NADPH <=> (3R)-3-Hydroxyacyl-[acyl-carrier protein] + NADP+  (cytosol)
   Genes: g.25856.CDS.2117 or g.25856.CDS.582 or g.25856.CDS.4202 or g.25856.CDS.4522 or g.25856.CDS.533 or g.25856.CDS.4877 or g.25856.CDS.872 or g.25856.CDS.4435 or g.25856.CDS.2594 or g.25856.CDS.4746